Organism: Victivallis lenta. Proteins placed by automatic annotation (unreviewed entries).

Sub-pathway: CoA from (R)-pantothenate
Step 1 of 5: pantothenate kinase (EC 2.7.1.33). Genes: coaX (FYJ85_16245, A0A844G466)
  (R)-pantothenate + ATP = (R)-4'-phosphopantothenate + ADP + H(+) [RHEA:16373]
Step 4 of 5: pantetheine-phosphate adenylyltransferase (EC 2.7.7.3). Genes: coaD (FYJ85_04445, A0A844FYF2)
  (R)-4'-phosphopantetheine + ATP + H(+) = 3'-dephospho-CoA + diphosphate [RHEA:19801]
Step 5 of 5: dephospho-CoA kinase (EC 2.7.1.24). Genes: coaE (FYJ85_02620, A0A844FXI9)
  3'-dephospho-CoA + ATP = ADP + CoA + H(+) [RHEA:18245]

Pathway: coenzyme A biosynthesis (cofactor biosynthesis) in Victivallis lenta.
